Pathway: Integrated stress response (ISR) signaling pathway - Borrelia turcica
KEGG pathway btur04156
Organism: Borrelia turcica (Prokaryotes > Bacteria > Spirochaetota > Borrelia)
Projected from a reference pathway through KEGG orthologs, so not all of it need apply to this organism.
Class: Cellular Processes > Cell growth and death

[Genes]
- DB313_02925: molecular chaperone HtpG [K04079]
- DB313_01090: tRNA-Met [K14230]
- DB313_03220: tRNA-Met [K14230]
- DB313_03250: tRNA-Met [K14230]
- DB313_01365: heat-shock protein Hsp70 [K04043]
- DB313_02715: molecular chaperone DnaK [K04043]
- groL (DB313_03400): chaperonin GroEL [K04077; EC 5.6.1.7]
